MapMan bin: RNA biosynthesis > RNA polymerase III-dependent transcription > TFIIIf transcription factor heterodimer
Species: Setaria italica
Database: MapMan bin assignment (PLAZA 5.0)
Identifier: 15.4.6
Parent bin: RNA biosynthesis > RNA polymerase III-dependent transcription
Child terms with annotated genes: RNA biosynthesis > RNA polymerase III-dependent transcription > TFIIIf transcription factor heterodimer > small subunit (1); RNA biosynthesis > RNA polymerase III-dependent transcription > TFIIIf transcription factor heterodimer > large subunit (4)

RNA biosynthesis > RNA polymerase III-dependent transcription > TFIIIf transcription factor heterodimer > small subunit (1):
Seita.6G100400

RNA biosynthesis > RNA polymerase III-dependent transcription > TFIIIf transcription factor heterodimer > large subunit (4):
- Seita.7G078000
- Seita.J029200
- Seita.5G408500
- Seita.1G172300
